Pathway: Tyrosine metabolism - Serratia ureilytica
KEGG pathway suri00350
Organism: Serratia ureilytica (Prokaryotes > Bacteria > Enterobacteria > Serratia)
Derived from the reference map by orthology, which does not show that the pathway is active here.
Class: Metabolism > Amino acid metabolism

Homoprotocatechuate degradation, homoprotocatechuate => 2-oxohept-3-enedioate (module M00533, partly present):
1) 3,4-Dihydroxyphenylacetate <=> 2-Hydroxy-5-carboxymethylmuconate semialdehyde. Reaction R03303. No gene is listed for this step.
2) 2-Hydroxy-5-carboxymethylmuconate semialdehyde <=> 5-Carboxymethyl-2-hydroxymuconate. 2-Hydroxy-5-carboxymethylmuconate semialdehyde + NAD+ + H2O <=> 5-Carboxymethyl-2-hydroxymuconate + NADH + H+ (R04418, EC 1.2.1.60). Catalysed by 5-carboxymethyl-2-hydroxymuconic-semialdehyde dehydrogenase: hpaE (J0X03_21070).
3) 5-Carboxymethyl-2-hydroxymuconate <=> 5-Carboxy-2-oxohept-3-enedioate (R04379, EC 5.3.3.10). Catalysed by 5-carboxymethyl-2-hydroxymuconate isomerase: J0X03_21060.
4) 5-Carboxy-2-oxohept-3-enedioate => 2-Hydroxyhepta-2,4-dienedioate. 5-Carboxy-2-oxohept-3-enedioate <=> 2-Hydroxyhepta-2,4-dienedioate + CO2 (R04380, EC 4.1.1.68). Catalysed by 5-oxopent-3-ene-1,2,5-tricarboxylate decarboxylase / 2-hydroxyhepta-2,4-diene-1,7-dioate isomerase: J0X03_21075, J0X03_21080.
5) 2-Hydroxyhepta-2,4-dienedioate <=> 2-Oxohept-3-enedioate. 2-Oxohept-3-enedioate <=> 2-Hydroxyhepta-2,4-dienedioate (R04134, EC 5.3.3.-). Catalysed by 5-oxopent-3-ene-1,2,5-tricarboxylate decarboxylase / 2-hydroxyhepta-2,4-diene-1,7-dioate isomerase: J0X03_21075, J0X03_21080.

Further reactions:
L-Tyrosine <=> 3-(4-Hydroxyphenyl)pyruvate. L-Tyrosine + 2-Oxoglutarate <=> 3-(4-Hydroxyphenyl)pyruvate + L-Glutamate (R00734, EC 2.6.1.1, 2.6.1.57, 2.6.1.9). Catalysed by aspartate aminotransferase: J0X03_15140; histidinol-phosphate aminotransferase: hisC (J0X03_15755); aromatic-amino-acid transaminase: J0X03_02050, J0X03_08510.
4-Maleylacetoacetate <=> 4-Fumarylacetoacetate (R03181, EC 5.2.1.2). Catalysed by maleylacetoacetate isomerase: maiA (J0X03_07235).
3,4-Dihydroxyphenylacetaldehyde => 3,4-Dihydroxyphenylacetate. 3,4-Dihydroxyphenylacetaldehyde + NAD+ + H2O <=> 3,4-Dihydroxyphenylacetate + NADH + H+ (R03300, EC 1.2.1.39). Catalysed by phenylacetaldehyde dehydrogenase: J0X03_19215.
4-Hydroxyphenylacetaldehyde <=> 4-Hydroxyphenylacetate. 4-Hydroxyphenylacetaldehyde + NAD+ + H2O <=> 4-Hydroxyphenylacetate + NADH + H+ (R02695, EC 1.2.1.39). Catalysed by phenylacetaldehyde dehydrogenase: J0X03_19215.
2,5-Dihydroxybenzoate => Maleylpyruvate. 2,5-Dihydroxybenzoate + Oxygen <=> Maleylpyruvate (R02656, EC 1.13.11.4). Catalysed by gentisate 1,2-dioxygenase: gtdA (J0X03_07225).
3-Fumarylpyruvate => Pyruvate + Fumarate. 3-Fumarylpyruvate + H2O <=> Fumarate + Pyruvate (R01085, EC 3.7.1.20). Catalysed by fumarylpyruvate hydrolase: J0X03_07230.
4-Hydroxyphenylacetate => 3,4-Dihydroxyphenylacetate. 4-Hydroxyphenylacetate + Oxygen + NADH + H+ <=> 3,4-Dihydroxyphenylacetate + NAD+ + H2O (R02698, EC 1.14.14.9). Catalysed by 4-hydroxyphenylacetate 3-monooxygenase: hpaB (J0X03_21035); flavin reductase (NADH): hpaC (J0X03_21030).
2-Hydroxyhepta-2,4-dienedioate => 2,4-Dihydroxyhept-2-enedioate. 2-Hydroxyhepta-2,4-dienedioate + H2O <=> 2,4-Dihydroxyhept-2-enedioate (R06897, EC 4.2.1.-). Catalysed by 2-oxo-hept-3-ene-1,7-dioate hydratase: hpaH (J0X03_21055).
2,4-Dihydroxyhept-2-enedioate => Succinate semialdehyde. Succinate semialdehyde + Pyruvate <=> 2,4-Dihydroxyhept-2-enedioate (R01647, EC 4.1.2.52). Catalysed by 4-hydroxy-2-oxoheptanedioate aldolase: hpaI (J0X03_21050).
Succinate semialdehyde => Succinate. Succinate semialdehyde + NAD+ + H2O <=> Succinate + NADH + H+ (R00713, EC 1.2.1.16). Catalysed by succinate-semialdehyde dehydrogenase / glutarate-semialdehyde dehydrogenase: J0X03_02755, gabD (J0X03_08475), J0X03_11300.
Succinate semialdehyde => Succinate. Succinate semialdehyde + NADP+ + H2O <=> Succinate + NADPH + H+ (R00714, EC 1.2.1.16, 1.2.1.79). Catalysed by succinate-semialdehyde dehydrogenase / glutarate-semialdehyde dehydrogenase: J0X03_02755, gabD, J0X03_11300.
2-Oxohept-3-enedioate => 2,4-Dihydroxyhept-2-enedioate. 2-Oxohept-3-enedioate + H2O <=> 2,4-Dihydroxyhept-2-enedioate (R04132, EC 4.2.1.-). Catalysed by 2-oxo-hept-3-ene-1,7-dioate hydratase: hpaH.
3-Hydroxyphenylacetate => 3,4-Dihydroxyphenylacetate. 3-Hydroxyphenylacetate + Oxygen + NADH + H+ <=> 3,4-Dihydroxyphenylacetate + NAD+ + H2O (R03299, EC 1.14.14.9). Catalysed by 4-hydroxyphenylacetate 3-monooxygenase: hpaB; flavin reductase (NADH): hpaC.
(R)-3-(4-Hydroxyphenyl)lactate <=> 3-(4-Hydroxyphenyl)pyruvate. (R)-3-(4-Hydroxyphenyl)lactate + NAD+ <=> 3-(4-Hydroxyphenyl)pyruvate + NADH + H+ (R03337, EC 1.1.1.237). Catalysed by hydroxycarboxylate dehydrogenase B: J0X03_13805.
(R)-3-(4-Hydroxyphenyl)lactate <=> 3-(4-Hydroxyphenyl)pyruvate. (R)-3-(4-Hydroxyphenyl)lactate + NADP+ <=> 3-(4-Hydroxyphenyl)pyruvate + NADPH + H+ (R03339, EC 1.1.1.237). Catalysed by hydroxycarboxylate dehydrogenase B: J0X03_13805.
3,4-Dihydroxyphenylethyleneglycol <=> 3,4-Dihydroxymandelaldehyde. 3,4-Dihydroxyphenylethyleneglycol + NAD+ <=> 3,4-Dihydroxymandelaldehyde + NADH + H+ (R04880, EC 1.1.1.1). Catalysed by S-(hydroxymethyl)glutathione dehydrogenase / alcohol dehydrogenase: J0X03_16065; acetaldehyde dehydrogenase / alcohol dehydrogenase: adhE (J0X03_10380); alcohol dehydrogenase, propanol-preferring: adhP (J0X03_12040).
